Gut microbiome atlas model msp_1799: Alanine, aspartate and glutamate metabolism
Organism: unclassified Veillonella (metagenomic species pangenome msp_1799)
11 reactions.
The model file names no subsystems; reactions are grouped by the subsystem or pathway that their identifiers have in BiGG, VMH, KEGG or MetaCyc, so a group may be only a fragment of its pathway.

- NADPH + NH3 + 2-Oxoglutarate + H+ => H2O + NADP + L-Glutamate in the cytosol. L-Glutamate:NADP+ oxidoreductase (deaminating) (EC 1.4.1.3, 1.4.1.4), no gene assigned.
- ATP + NH3 + L-Glutamate => ADP + Phosphate + L-Glutamine + H+ in the cytosol. L-Glutamate:ammonia ligase (ADP-forming) (EC 6.3.1.2), no gene assigned.
- NADPH + 2-Oxoglutarate + L-Glutamine + H+ => NADP + 2 L-Glutamate in the cytosol. L-Glutamate:NADP+ oxidoreductase (transaminating) (EC 1.4.1.13), no gene assigned.
- 2-Oxoglutarate + L-Aspartate <=> L-Glutamate + Oxaloacetate in the cytosol. L-Aspartate:2-oxoglutarate aminotransferase (EC 2.6.1.1), no gene assigned.
- 2-Oxoglutarate + GABA <=> L-Glutamate + 4-Oxobutanoate in the cytosol. 4-Aminobutanoate:2-oxoglutarate aminotransferase (EC 2.6.1.19), no gene assigned.
- H2O + L-Glutamine => NH3 + L-Glutamate in the cytosol. L-Glutamine amidohydrolase (EC 3.5.1.2, 3.5.1.38, 6.3.5.5), no gene assigned.
- H2O + ATP + L-Aspartate + L-Glutamine => PPi + AMP + L-Glutamate + L-Asparagine in the cytosol. L-aspartate:L-glutamine amido-ligase (AMP-forming) (EC 6.3.5.4), no gene assigned.
- H2O + L-Asparagine => NH3 + L-Aspartate in the cytosol. L-Asparagine amidohydrolase (EC 3.5.1.1, 3.5.1.38), no gene assigned.
- ATP + L-Aspartate + Citrulline <=> PPi + AMP + L-Argininosuccinate in the cytosol. L-Citrulline:L-aspartate ligase (AMP-forming) (EC 6.3.4.5), no gene assigned.
- L-Argininosuccinate => L-Arginine + Fumarate in the cytosol. N-(L-Argininosuccinate) arginie-lyase (EC 4.3.2.1), no gene assigned.
- L-Glutamine + D-fructose-6-phosphate => L-Glutamate + D-Glucosamine phosphate in the cytosol. L-Glutamine:D-fructose-6-phosphate aminotransferase (hexose (EC 2.6.1.16), no gene assigned.